Organism: Acinetobacter haemolyticus CIP 64.3 = MTCC 9819. Proteins placed by automatic annotation (unreviewed entries).

Sub-pathway: UDP from UMP (UMPK route)
Step 1 of 1: UMP kinase (EC 2.7.4.22). Genes: pyrH (F927_01302, N9F6P6)
  UMP + ATP = UDP + ADP [RHEA:24400]

Sub-pathway: CTP from UDP
Step 2 of 2: CTP synthase (glutamine hydrolyzing) (EC 6.3.4.2). Genes: pyrG (F927_01115, N9FA29)
  UTP + L-glutamine + ATP + H2O = CTP + L-glutamate + ADP + phosphate + 2 H(+) [RHEA:26426]
  L-glutamine + H2O = L-glutamate + NH4(+) [RHEA:15889]
  UTP + NH4(+) + ATP = CTP + ADP + phosphate + 2 H(+) [RHEA:16597]

Pathway: CTP biosynthesis via de novo pathway (pyrimidine metabolism) in Acinetobacter haemolyticus CIP 64.3 = MTCC 9819.
